Gut microbiome atlas model msp_0513: Alanine, aspartate and glutamate metabolism
Organism: unclassified Clostridiales 5 (metagenomic species pangenome msp_0513)
15 reactions.
The model file names no subsystems; reactions are grouped by the subsystem or pathway that their identifiers have in BiGG, VMH, KEGG or MetaCyc, so a group may be only a fragment of its pathway.

reaction | equation | compartment | EC | gene rule | PMID
rxn00200: 2-Oxoglutaramate amidohydrolase | H2O + 2-Oxoglutaramate → NH3 + 2-Oxoglutarate | cytosol | 3.5.1.3 | - | -
rxn00085: L-Glutamate:NADP+ oxidoreductase (transaminating) | NADPH + 2-Oxoglutarate + L-Glutamine + H+ → NADP + 2 L-Glutamate | cytosol | 1.4.1.13 | - | -
rxn00187: L-Glutamate:ammonia ligase (ADP-forming) | ATP + NH3 + L-Glutamate → ADP + Phosphate + L-Glutamine + H+ | cytosol | 6.3.1.2 | - | -
rxn00189: L-Glutamine amidohydrolase | H2O + L-Glutamine → NH3 + L-Glutamate | cytosol | 3.5.1.2, 3.5.1.38, 6.3.5.5 | - | -
rxn00194: L-Glutamate 1-carboxy-lyase | L-Glutamate + H+ → CO2 + GABA | cytosol | 4.1.1.15, 4.1.1.19 | - | -
rxn01204: 4-Aminobutanoate:2-oxoglutarate aminotransferase | 2-Oxoglutarate + GABA ⇌ L-Glutamate + 4-Oxobutanoate | cytosol | 2.6.1.19 | - | -
rxn00260: L-Aspartate:2-oxoglutarate aminotransferase | 2-Oxoglutarate + L-Aspartate ⇌ L-Glutamate + Oxaloacetate | cytosol | 2.6.1.1 | - | -
rxn00416: L-aspartate:L-glutamine amido-ligase (AMP-forming) | H2O + ATP + L-Aspartate + L-Glutamine → PPi + AMP + L-Glutamate + L-Asparagine | cytosol | 6.3.5.4 | - | -
rxn00342: L-Asparagine amidohydrolase | H2O + L-Asparagine → NH3 + L-Aspartate | cytosol | 3.5.1.1, 3.5.1.38 | - | -
rxn00340: L-Aspartate:ammonia ligase (AMP-forming) | ATP + NH3 + L-Aspartate → PPi + AMP + L-Asparagine | cytosol | 6.3.1.1 | - | -
rxn00348: L-Aspartate racemase | L-Aspartate ⇌ D-Aspartate | cytosol | 5.1.1.13 | - | -
rxn00555: L-Glutamine:D-fructose-6-phosphate aminotransferase (hexose | L-Glutamine + D-fructose-6-phosphate → L-Glutamate + D-Glucosamine phosphate | cytosol | 2.6.1.16 | - | -
rxn00184: L-Glutamate:NADP+ oxidoreductase (deaminating) | NADPH + NH3 + 2-Oxoglutarate + H+ → H2O + NADP + L-Glutamate | cytosol | 1.4.1.3, 1.4.1.4 | - | -
rxn00254: 2-Oxosuccinamate amidohydrolase | H2O + 2-Oxosuccinamate → NH3 + Oxaloacetate | cytosol | 3.5.1.3 | - | -
rxn00278: L-Alanine:NAD+ oxidoreductase (deaminating) | NADH + NH3 + Pyruvate + H+ → H2O + NAD + L-Alanine | cytosol | 1.4.1.1 | - | -